IMP biosynthesis via de novo pathway in Conyzicola lurida

Class: Purine metabolism. Proteins placed by automatic annotation (unreviewed entries).

Sub-pathway: IMP from 5-formamido-1-(5-phospho-D-ribosyl)imidazole-4-carboxamide
Step 1 of 1: IMP cyclohydrolase (EC 3.5.4.10); phosphoribosylaminoimidazolecarboxamide formyltransferase (EC 2.1.2.3). Genes: purH (HD599_000230, A0A841AF87)
  IMP + H2O = 5-formamido-1-(5-phospho-D-ribosyl)imidazole-4-carboxamide [RHEA:18445]
  (6R)-10-formyltetrahydrofolate + 5-amino-1-(5-phospho-beta-D-ribosyl)imidazole-4-carboxamide = 5-formamido-1-(5-phospho-D-ribosyl)imidazole-4-carboxamide + (6S)-5,6,7,8-tetrahydrofolate [RHEA:22192]

Sub-pathway: N(1)-(5-phospho-D-ribosyl)glycinamide from 5-phospho-alpha-D-ribose 1-diphosphate
Step 1 of 2: amidophosphoribosyltransferase (EC 2.4.2.14). Genes: purF (HD599_003403, A0A841AM38)
  5-phospho-beta-D-ribosylamine + L-glutamate + diphosphate = 5-phospho-alpha-D-ribose 1-diphosphate + L-glutamine + H2O [RHEA:14905]
Step 2 of 2: phosphoribosylamine--glycine ligase (EC 6.3.4.13). Genes: purD (HD599_003400, A0A841APF7)
  5-phospho-beta-D-ribosylamine + glycine + ATP = N(1)-(5-phospho-beta-D-ribosyl)glycinamide + ADP + phosphate + H(+) [RHEA:17453]

Sub-pathway: N(2)-formyl-N(1)-(5-phospho-D-ribosyl)glycinamide from N(1)-(5-phospho-D-ribosyl)glycinamide (10-formyl THF route)
Step 1 of 1: phosphoribosylglycinamide formyltransferase 1 (EC 2.1.2.2). Genes: purN (HD599_000229, A0A841AJJ6)
  N(1)-(5-phospho-beta-D-ribosyl)glycinamide + (6R)-10-formyltetrahydrofolate = N(2)-formyl-N(1)-(5-phospho-beta-D-ribosyl)glycinamide + (6S)-5,6,7,8-tetrahydrofolate + H(+) [RHEA:15053]

Sub-pathway: 5-amino-1-(5-phospho-D-ribosyl)imidazole from N(2)-formyl-N(1)-(5-phospho-D-ribosyl)glycinamide
Step 1 of 2: phosphoribosylformylglycinamidine synthase (EC 6.3.5.3). Genes: purS (HD599_003391, A0A841ARZ1), purL (HD599_003386, A0A841ATV1)
  N(2)-formyl-N(1)-(5-phospho-beta-D-ribosyl)glycinamide + L-glutamine + ATP + H2O = 2-formamido-N(1)-(5-O-phospho-beta-D-ribosyl)acetamidine + L-glutamate + ADP + phosphate + H(+) [RHEA:17129]
Step 1 of 2: phosphoribosylformylglycinamidine synthase (EC 6.3.5.3); glutaminase (EC 3.5.1.2). Genes: purQ (HD599_003390, A0A841APE5)
  N(2)-formyl-N(1)-(5-phospho-beta-D-ribosyl)glycinamide + L-glutamine + ATP + H2O = 2-formamido-N(1)-(5-O-phospho-beta-D-ribosyl)acetamidine + L-glutamate + ADP + phosphate + H(+) [RHEA:17129]
  L-glutamine + H2O = L-glutamate + NH4(+) [RHEA:15889]
Step 2 of 2: phosphoribosylformylglycinamidine cyclo-ligase (EC 6.3.3.1). Genes: purM (HD599_003404, A0A841ATG1)
  2-formamido-N(1)-(5-O-phospho-beta-D-ribosyl)acetamidine + ATP = 5-amino-1-(5-phospho-beta-D-ribosyl)imidazole + ADP + phosphate + H(+) [RHEA:23032]

Sub-pathway: 5-amino-1-(5-phospho-D-ribosyl)imidazole-4-carboxylate from 5-amino-1-(5-phospho-D-ribosyl)imidazole (N5-CAIR route)
Step 1 of 2: 5-(carboxyamino)imidazole ribonucleotide synthase (EC 6.3.4.18). Genes: purK (HD599_002564, A0A841AR37)
  5-amino-1-(5-phospho-beta-D-ribosyl)imidazole + hydrogencarbonate + ATP = 5-carboxyamino-1-(5-phospho-D-ribosyl)imidazole + ADP + phosphate + 2 H(+) [RHEA:19317]
Step 2 of 2: 5-(carboxyamino)imidazole ribonucleotide mutase (EC 5.4.99.18). Genes: purE (HD599_002563, A0A841AK01)
  5-carboxyamino-1-(5-phospho-D-ribosyl)imidazole + H(+) = 5-amino-1-(5-phospho-D-ribosyl)imidazole-4-carboxylate [RHEA:13193]

Sub-pathway: 5-amino-1-(5-phospho-D-ribosyl)imidazole-4-carboxamide from 5-amino-1-(5-phospho-D-ribosyl)imidazole-4-carboxylate
Step 1 of 2: phosphoribosylaminoimidazolesuccinocarboxamide synthase (EC 6.3.2.6). Genes: purC (HD599_003399, A0A841ATS4)
  5-amino-1-(5-phospho-D-ribosyl)imidazole-4-carboxylate + L-aspartate + ATP = (2S)-2-[5-amino-1-(5-phospho-beta-D-ribosyl)imidazole-4-carboxamido]succinate + ADP + phosphate + 2 H(+) [RHEA:22628]

Sub-pathway: formate from 10-formyl-5,6,7,8-tetrahydrofolate
Step 1 of 1: formyltetrahydrofolate deformylase (EC 3.5.1.10). Genes: purU (HD599_000260, A0A841AFB8)
  (6R)-10-formyltetrahydrofolate + H2O = (6S)-5,6,7,8-tetrahydrofolate + formate + H(+) [RHEA:19833]
